Joubert syndrome 37
Mus musculus, Rat Genome Database disease ontology annotations

A Joubert syndrome that is characterized by a distinctive hindbrain malformation affecting the midbrain and cerebellum, recognizable as the 'molar tooth sign' on brain imaging and that has material basis in homozygous or compound heterozygous mutation in the TOGARAM1 gene on chromosome 14q21.2.

Identifier: DOID:0061340
Synonyms: JBTS37; MONDO:0030933
Parent terms: is a autosomal recessive disease; is a Joubert syndrome
Evidence codes: ISO sequence orthology

Genes annotated directly (1):
- Togaram1 (TOG array regulator of axonemal microtubules 1): ISO from OMIM; ISO from ClinVar PMID:25741868
